RNA polymerase - Fervidicoccus fontis
KEGG pathway ffo03020
Organism: Fervidicoccus fontis (Prokaryotes > Archaea > Thermoproteota > Fervidicoccus)
Derived from the reference map by orthology, which does not show that the pathway is active here.
Class: Genetic Information Processing > Transcription

Genes
FFONT_0602: RNA Polymerase [K13798; EC 2.7.7.6]
FFONT_0601: DNA-directed RNA polymerase subunit alpha [K03041; EC 2.7.7.6]
FFONT_0600: DNA-directed RNA polymerase subunit A'' [K03042; EC 2.7.7.6]
FFONT_0464: RNA polymerase, insert [K03047; EC 2.7.7.6]
FFONT_1098: RNA polymerase, dimerization [K03056; EC 2.7.7.6]
FFONT_0443: DNA-directed RNA polymerase subunit E' [K03049; EC 2.7.7.6]
FFONT_1052: hypothetical protein [K03052; EC 2.7.7.6]
FFONT_0603: DNA-directed RNA polymerase subunit H [K03053; EC 2.7.7.6]
FFONT_0993: DNA-directed RNA polymerase subunit K [K03055; EC 2.7.7.6]
FFONT_0460: RNA polymerase, N/8 Kd subunits [K03058; EC 2.7.7.6]
FFONT_0202: hypothetical protein [K03059; EC 2.7.7.6]
